# Ribosome - Macrococcus equi
KEGG pathway maeq03010
Organism: Macrococcus equi (Prokaryotes > Bacteria > Bacilli > Macrococcus)
Genes are placed on KEGG's reference pathway by orthology. The organism may not use every step.
Only part of this genome's gene assignments is listed here.
Class: Genetic Information Processing > Translation

Genes
* rplJ (ACMGE4_11925): large subunit ribosomal protein L10 [K02864]
* rplK (ACMGE4_11915): large subunit ribosomal protein L11 [K02867]
* rplM (ACMGE4_09595): 50S ribosomal protein L13 [K02871]
* rplN (ACMGE4_09710): large subunit ribosomal protein L14 [K02874]
* rplO (ACMGE4_09665): large subunit ribosomal protein L15 [K02876]
* rplP (ACMGE4_09725): large subunit ribosomal protein L16 [K02878]
* rplR (ACMGE4_09680): large subunit ribosomal protein L18 [K02881]
* rplT (ACMGE4_02945): large subunit ribosomal protein L20 [K02887]
* rplU (ACMGE4_03285): large subunit ribosomal protein L21 [K02888]
* rplV (ACMGE4_09735): large subunit ribosomal protein L22 [K02890]
* rplW (ACMGE4_09750): large subunit ribosomal protein L23 [K02892]
* rplX (ACMGE4_09705): large subunit ribosomal protein L24 [K02895]
* rpmA (ACMGE4_03295): large subunit ribosomal protein L27 [K02899]
* rpmB (ACMGE4_05705): large subunit ribosomal protein L28 [K02902]
* rpmC (ACMGE4_09720): large subunit ribosomal protein L29 [K02904]
* rplC (ACMGE4_09760): large subunit ribosomal protein L3 [K02906]
* rpmD (ACMGE4_09670): large subunit ribosomal protein L30 [K02907]
* rpmG (ACMGE4_03810): large subunit ribosomal protein L33 [K02913]
* rpmG (ACMGE4_05090): large subunit ribosomal protein L33 [K02913]
* rpmH (ACMGE4_11260): large subunit ribosomal protein L34 [K02914]
* rpmI (ACMGE4_02940): large subunit ribosomal protein L35 [K02916]
* rpmJ (ACMGE4_09640): large subunit ribosomal protein L36 [K02919]
* rplE (ACMGE4_09700): large subunit ribosomal protein L5 [K02931]
* rplL (ACMGE4_11930): large subunit ribosomal protein L7/L12 [K02935]
* rplI (ACMGE4_11170): large subunit ribosomal protein L9 [K02939]
* rpsA (ACMGE4_04265): small subunit ribosomal protein S1 [K02945]
* rpsL (ACMGE4_11980): small subunit ribosomal protein S12 [K02950]
* rpsM (ACMGE4_09635): small subunit ribosomal protein S13 [K02952]
* rpsN (ACMGE4_05070): small subunit ribosomal protein S14 [K02954]
* rpsN (ACMGE4_09695): small subunit ribosomal protein S14 [K02954]
* rpsP (ACMGE4_05630): small subunit ribosomal protein S16 [K02959]
* rpsQ (ACMGE4_09715): small subunit ribosomal protein S17 [K02961]
* rpsR (ACMGE4_11335): small subunit ribosomal protein S18 [K02963]
* rpsS (ACMGE4_09740): small subunit ribosomal protein S19 [K02965]
* rpsB (ACMGE4_05525): small subunit ribosomal protein S2 [K02967]
* rpsU (ACMGE4_03630): small subunit ribosomal protein S21 [K02970]
* rpsC (ACMGE4_09730): small subunit ribosomal protein S3 [K02982]
* rpsD (ACMGE4_02675): small subunit ribosomal protein S4 [K02986]
* rpsE (ACMGE4_09675): small subunit ribosomal protein S5 [K02988]
* rpsF (ACMGE4_11325): small subunit ribosomal protein S6 [K02990]
* rpsG (ACMGE4_11985): small subunit ribosomal protein S7 [K02992]
* rpsH (ACMGE4_09690): small subunit ribosomal protein S8 [K02994]
* rpsI (ACMGE4_09590): small subunit ribosomal protein S9 [K02996]
